One subsystem of phaeogem Ectocarpus subulatus, a genome-scale metabolic model of Ectocarpus subulatus: 5 reactions and 118 genes.

1. RXN-17485
   2 H2O + 3,8-divinyl protochlorophyllide a + 2 a reduced ferredoxin [iron-sulfur] cluster + 2 ATP → chlorophyllide a2 + 2 an oxidized ferredoxin [iron-sulfur] cluster + 2 ADP + 2 phosphate  (cytosol)
   Genes: (predicted_F_distichus_contig313_10105_1_vs_scaffold416) or (predicted_Ecto_sp1_M_contig15796_3198_1_vs_scaffold416) or (predicted_Ecto_sp1_M_contig10921_683_1_vs_scaffold416) or (predicted_S_polyschides_M_contig4714_13590_1_vs_scaffold416) or (predicted_P_fluviatile_contig89_14948_1_vs_scaffold416) or (predicted_E_crouaniorum_2c_M_contig209_6050_1_vs_scaffold416) or (predicted_H_elongata_contig189817_5229_1_vs_scaffold416) or (predicted_H_fluviatilis_contig111702_2164_1_vs_scaffold416) or (predicted_S_firma_M_contig19883_6203_1_vs_scaffold416) or (predicted_S_dermatodea_contig89258_17017_1_vs_scaffold416) or (predicted_D_dudresnayi_contig7139_24783_1_vs_scaffold416) or (predicted_H_fluviatilis_contig61691_32331_1_vs_scaffold416) or (predicted_H_elongata_contig31_9166_1_vs_scaffold416) or (predicted_D_dudresnayi_contig16104_5476_1_vs_scaffold416) or (predicted_S_polyschides_M_contig180_5625_1_vs_scaffold416) or (predicted_P_fluviatile_contig89_14998_1_vs_scaffold416) or (predicted_S_firma_M_contig16981_4883_1_vs_scaffold416) or (predicted_A_nodosum_M_contig229_31_1_vs_scaffold416) or (predicted_D_dudresnayi_contig2450_10962_1_vs_scaffold416) or (predicted_P_fluviatile_contig89_14987_1_vs_scaffold416) or (predicted_S_polyschides_M_contig180_5638_1_vs_scaffold416) or (predicted_E_siliculosus_1a_M_contig101_678_1_vs_scaffold416) or (predicted_Ecto_sp1_M_contig7054_15312_1_vs_scaffold416) or (predicted_Ecto_sp5_F_contig20362_5124_1_vs_scaffold416) or (predicted_Ecto_sp2_M_contig834_15334_1_vs_scaffold416) or (predicted_C_linearis_contig159_3538_1_vs_scaffold416) or (predicted_L_elsbetiae_contig10_33_1_vs_scaffold416) or (predicted_Ecto_sp2_M_contig4010_9946_1_vs_scaffold416) or (predicted_S_dermatodea_contig96113_17627_1_vs_scaffold416) or (predicted_D_herbacea_M_contig1022_487_1_vs_scaffold416) or (predicted_P_fluviatile_contig89_14947_1_vs_scaffold416) or (predicted_Ecto_sp5_F_contig26082_6835_1_vs_scaffold416) or (predicted_A_nodosum_M_contig2489_13_1_vs_scaffold416) or (predicted_Ecto_sp1_M_contig12611_1685_1_vs_scaffold416) or (predicted_L_elsbetiae_contig10_32_1_vs_scaffold416) or (predicted_F_mitchelliae_contig403_10289_1_vs_scaffold416) or (predicted_Ecto_sp2_M_contig834_15335_1_vs_scaffold416) or (predicted_F_serratus_M_contig5185_15185_1_vs_scaffold416) or (predicted_C_linearis_contig152_3447_1_vs_scaffold416) or (predicted_S_polyschides_M_contig23381_7942_1_vs_scaffold416) or (predicted_Ecto_sp5_F_contig20382_5129_1_vs_scaffold416) or (predicted_Ecto_sp8_S_contig66932_25624_1_vs_scaffold416) or (predicted_F_distichus_contig299_9793_1_vs_scaffold416) or (predicted_H_paniculata_contig66283_14503_1_vs_scaffold416) or (predicted_S_polyschides_M_contig180_5639_1_vs_scaffold416) or (predicted_S_firma_M_contig16391_4579_1_vs_scaffold416) or (predicted_S_firma_M_contig9546_20540_1_vs_scaffold416) or (predicted_H_paniculata_contig45493_11418_1_vs_scaffold416) or (predicted_E_fasciculatus_M_contig203_6735_1_vs_scaffold416) or (predicted_F_distichus_contig313_10104_1_vs_scaffold416) or (predicted_S_ischiensis_contig110_2400_1_vs_scaffold416) or (predicted_A_nodosum_M_contig2489_40_1_vs_scaffold416) or (predicted_S_polyschides_M_contig34170_11093_1_vs_scaffold416) or (predicted_S_polyschides_M_contig156_4381_1_vs_scaffold416) or (predicted_E_siliculosus_1a_M_contig12_2017_1_vs_scaffold416) or (predicted_C_linearis_contig176_4136_1_vs_scaffold416) or (predicted_P_fluviatile_contig89_14997_1_vs_scaffold416) or (predicted_E_fasciculatus_M_contig203_6765_1_vs_scaffold416) or (predicted_E_crouaniorum_2c_M_contig203_6045_1_vs_scaffold416) or (predicted_S_polyschides_M_contig156_4359_1_vs_scaffold416) or (predicted_H_elongata_contig111007_904_1_vs_scaffold416) or (predicted_Ecto_sp6_S_contig177_5080_1_vs_scaffold416) or (predicted_H_paniculata_contig63163_14104_1_vs_scaffold416) or (predicted_P_fluviatile_contig89_14949_1_vs_scaffold416) or (predicted_H_fluviatilis_contig54064_29726_1_vs_scaffold416) or (predicted_Ecto_sp6_S_contig202_6368_1_vs_scaffold416) or (predicted_M_pyrifera_M_contig112899_2679_1_vs_scaffold416) or (predicted_H_fluviatilis_contig54064_29727_1_vs_scaffold416) or (predicted_D_dudresnayi_contig7139_24784_1_vs_scaffold416) or (predicted_S_polyschides_M_contig156_4360_1_vs_scaffold416) or (predicted_D_dudresnayi_contig16104_5477_1_vs_scaffold416) or (predicted_L_elsbetiae_contig10_15_1_vs_scaffold416)

2. magnesium chelatase
   ATP + Mg2+ + protoporphyrin IX + H2O → 3 H+ + Mg-protoporphyrin + phosphate + ADP  (cytosol)
   Genes: (EsuBft1203_6) or (EsuBft140_2) or (EsuBft562_12) or (EsuBft368_2 and EsuBft1203_6) or (EsuBft368_2) or (EsuBft333_14) or (EsuBft562_13) or (EsuBft1203_7)

3. S-adenosyl-L-methionine:magnesium-protoporphyrin-IX
   S-adenosyl-L-methionine + Mg-protoporphyrin → S-adenosyl-L-homocysteine + magnesium-protoporphyrin IX 13-monomethyl ester  (cytosol)
   Genes: (predicted_Ecto_sp3_F_contig7877_16033_1_vs_scaffold365) or (predicted_Ecto_sp13_S_contig11895_1612_1_vs_scaffold365) or (predicted_P_littoralis_Contig108_111_1_vs_scaffold365) or (predicted_E_crouaniorum_2c_M_contig60_15822_1_vs_scaffold365) or (predicted_P_fluviatile_contig33_7922_1_vs_scaffold365) or (predicted_S_promiscuus_M_contig2_5246_1_vs_scaffold365) or (predicted_C_okamuranus_12213_vs_scaffold365) or (predicted_F_serratus_M_contig6466_17407_1_vs_scaffold365) or (predicted_S_dermatodea_contig540_13103_1_vs_scaffold365) or (predicted_Ec_01_007810_2_vs_scaffold365) or (predicted_S_fusiforme_g2575_t1_vs_scaffold365) or (predicted_S_latissima_F_contig432_11689_1_vs_scaffold365) or (predicted_S_firma_M_contig3334_10645_1_vs_scaffold365) or (predicted_gene_202991_vs_scaffold365) or (predicted_E_siliculosus_1a_M_contig31_9378_1_vs_scaffold365) or (predicted_Ecto_sp1_M_contig2299_6112_1_vs_scaffold365) or (predicted_M_pyrifera_M_contig6538_15905_1_vs_scaffold365) or (predicted_UNPIN1236CG0010_vs_scaffold365) or (predicted_S_polyschides_M_contig6334_15833_1_vs_scaffold365) or (predicted_SJ15413_vs_scaffold365) or (predicted_Ecto_sp6_S_contig39_11048_1_vs_scaffold365) or (predicted_P_lacustris_contig1083_703_1_vs_scaffold365) or (predicted_P_canaliculata_contig3732_15244_1_vs_scaffold365) or (predicted_D_herbacea_M_contig26_6976_1_vs_scaffold365) or (predicted_Ec_01_007810_1_vs_scaffold365) or (predicted_E_fasciculatus_M_contig4_12345_1_vs_scaffold365) or (predicted_D_mesarthrocarpus_Contig4455_4_1_vs_scaffold365) or (predicted_F_serratus_M_contig2888_9254_1_vs_scaffold365) or (predicted_D_dichotoma_M_contig1865_5581_1_vs_scaffold365) or (predicted_H_fluviatilis_contig13664_5451_1_vs_scaffold365) or (predicted_S_ischiensis_contig1_735_1_vs_scaffold365)

4. uroporphyrinogen decarboxylase
   uroporphyrinogen-III + 4 H+ → coproporphyrinogen III + 4 CO2  (cytosol)
   Genes: (EsuBft217_38) or (EsuBft53_13) or (EsuBft53_12) or (EsuBft1488_3) or (EsuBft53_16) or (EsuBft53_15) or (EsuBft53_14)

5. coproporphyrinogen-III:S-adenosyl-L-methionine
   2 S-adenosyl-L-methionine + coproporphyrinogen III → protoporphyrinogen IX + 2 CO2 + 2 L-methionine + 2 5'-deoxyadenosine  (cytosol)
   Genes: EsuBft3252_2

Subsystem: 3,8-divinyl-chlorophyllide a biosynthesis II (anaerobic)